MapMan bin: Cell wall organisation > hemicellulose > xylan > biosynthesis > xylosyltransferase activities > xylosyltransferase (IRX9)
Species: Beta vulgaris
Database: MapMan bin assignment (PLAZA 5.0)
Identifier: 21.2.2.1.3.1
Parent bin: Cell wall organisation > hemicellulose > xylan > biosynthesis > xylosyltransferase activities

Genes assigned to this bin (3):
- EL10Ac1g02296
- EL10Ac2g04047
- EL10Ac7g16505
